Carbon fixation in photosynthetic organisms - Priestia flexa
KEGG pathway bfx00710
Organism: Priestia flexa (Prokaryotes > Bacteria > Bacilli > Priestia)
The steps and any description are KEGG's general ones. This genome's genes are matched to them by orthology.
Class: Metabolism > Energy metabolism

CAM (Crassulacean acid metabolism), dark (module M00168, complete in this genome):
1. Phosphoenolpyruvate + CO2 => Oxaloacetate. Orthophosphate + Oxaloacetate <=> H2O + Phosphoenolpyruvate + CO2 (R00345, EC 4.1.1.31). Catalysed by phosphoenolpyruvate carboxylase: BC359_08920.
2. Oxaloacetate => (S)-Malate. (S)-Malate + NAD+ <=> Oxaloacetate + NADH + H+ (R00342, EC 1.1.1.37). Catalysed by malate dehydrogenase: BC359_03895.

Reductive pentose phosphate cycle (Calvin cycle) (module M00165, partly present):
1. CO2 + D-Ribulose 1,5-bisphosphate => 3-Phospho-D-glycerate. Reaction R00024. No gene is listed for this step.
2. 3-Phospho-D-glycerate => 3-Phospho-D-glyceroyl phosphate. ATP + 3-Phospho-D-glycerate <=> ADP + 3-Phospho-D-glyceroyl phosphate (R01512, EC 2.7.2.3). Catalysed by phosphoglycerate kinase: BC359_02500.
3. 3-Phospho-D-glyceroyl phosphate => D-Glyceraldehyde 3-phosphate. D-Glyceraldehyde 3-phosphate + Orthophosphate + NAD+ <=> 3-Phospho-D-glyceroyl phosphate + NADH + H+ (R01061, EC 1.2.1.12, 1.2.1.59). Catalysed by glyceraldehyde 3-phosphate dehydrogenase (phosphorylating): BC359_02495; glyceraldehyde-3-phosphate dehydrogenase (NAD(P)+) (phosphorylating): BC359_03935. Alternatively: D-Glyceraldehyde 3-phosphate + Orthophosphate + NADP+ <=> 3-Phospho-D-glyceroyl phosphate + NADPH + H+ (R01063, EC 1.2.1.59). Catalysed by glyceraldehyde-3-phosphate dehydrogenase (NAD(P)+) (phosphorylating): BC359_03935.
4. D-Glyceraldehyde 3-phosphate <=> Glycerone phosphate (R01015, EC 5.3.1.1). Catalysed by triosephosphate isomerase (TIM): BC359_02505.
5. D-Glyceraldehyde 3-phosphate + Glycerone phosphate => D-Fructose 1,6-bisphosphate. D-Fructose 1,6-bisphosphate <=> Glycerone phosphate + D-Glyceraldehyde 3-phosphate (R01068, EC 4.1.2.13). Catalysed by fructose-bisphosphate aldolase, class II: BC359_01835.
6. D-Fructose 1,6-bisphosphate => D-Fructose 6-phosphate. D-Fructose 1,6-bisphosphate + H2O <=> D-Fructose 6-phosphate + Orthophosphate (R00762, EC 3.1.3.11). Catalysed by fructose-1,6-bisphosphatase III: BC359_18050.
7. D-Fructose 6-phosphate + D-Glyceraldehyde 3-phosphate <=> D-Erythrose 4-phosphate + D-Xylulose 5-phosphate (R01067, EC 2.2.1.1). Catalysed by transketolase: BC359_07625.
8. D-Erythrose 4-phosphate + Glycerone phosphate => Sedoheptulose 1,7-bisphosphate. Sedoheptulose 1,7-bisphosphate <=> Glycerone phosphate + D-Erythrose 4-phosphate (R01829, EC 4.1.2.13). Catalysed by fructose-bisphosphate aldolase, class II: BC359_01835.
9. From the product of step 7: D-Erythrose 4-phosphate + D-Fructose 6-phosphate => Sedoheptulose 7-phosphate + D-Glyceraldehyde 3-phosphate. Sedoheptulose 7-phosphate + D-Glyceraldehyde 3-phosphate <=> D-Erythrose 4-phosphate + D-Fructose 6-phosphate (R08575, EC 2.2.1.2). Catalysed by transaldolase: BC359_01840, BC359_11210.
10. From the product of step 8: Sedoheptulose 1,7-bisphosphate => Sedoheptulose 7-phosphate. Reaction R01845. No gene is listed for this step.
11. Sedoheptulose 7-phosphate + D-Glyceraldehyde 3-phosphate <=> D-Ribose 5-phosphate + D-Xylulose 5-phosphate (R01641, EC 2.2.1.1). Catalysed by transketolase: BC359_07625.
12. D-Ribose 5-phosphate <=> D-Ribulose 5-phosphate (R01056, EC 5.3.1.6). Catalysed by ribose 5-phosphate isomerase A: BC359_15785; ribose 5-phosphate isomerase B: BC359_01905.
13. From the product of step 11: D-Xylulose 5-phosphate => D-Ribulose 5-phosphate. D-Ribulose 5-phosphate <=> D-Xylulose 5-phosphate (R01529, EC 5.1.3.1). Catalysed by ribulose-phosphate 3-epimerase: BC359_06570.
14. D-Ribulose 5-phosphate => D-Ribulose 1,5-bisphosphate. Reaction R01523. No gene is listed for this step.

Further reactions:
- Oxaloacetate => Phosphoenolpyruvate. ATP + Oxaloacetate <=> ADP + Phosphoenolpyruvate + CO2 (R00341, EC 4.1.1.49). Catalysed by phosphoenolpyruvate carboxykinase (ATP): BC359_03430.

Modules complete in this genome:
- CAM (Crassulacean acid metabolism), dark (M00168)
